One subsystem of EMBL GEMs Rouxiella chamberiensis 130333, a genome-scale metabolic model of Rouxiella chamberiensis 130333: 64 reactions and 57 genes.
The model file names no subsystems; reactions are grouped by the subsystem or pathway that their identifiers have in BiGG, VMH, KEGG or MetaCyc, so a group may be only a fragment of its pathway.

1. Arsenate reductase, EC 1.20.4.1
   Arsenate + 2 Reduced glutathione -> Arsenite + Oxidized glutathione + H2O  (cytosol)
   Genes: WP_045049254.1 or (WP_045047040.1 and WP_082051079.1)

2. Calcium (Ca+2) transport out via proton antiport (periplasm)
   Calcium [cytosol] + H+ [periplasm] -> H+ [cytosol] + Calcium [periplasm]
   Genes: WP_045047997.1

3. Calcium / sodium antiporter (1:1)
   Calcium [cytosol] + Sodium [periplasm] <-> Sodium [cytosol] + Calcium [periplasm]
   Genes: WP_045048350.1

4. Chloride transport out via proton antiport (2:1) (periplasm)
   H+ [cytosol] + 2 Chloride [periplasm] -> 2 Chloride [cytosol] + H+ [periplasm]
   Genes: WP_045046724.1 or WP_045047498.1 or WP_045048542.1

5. Cuprous Oxidase (Cu+1), EC 1.16.3
   4 Cu+ + 4 H+ + O2 -> 4 Cu2+ + 2 H2O  (periplasm)
   Genes: WP_045048521.1

6. Copper transport in via permease (no H+)
   Cu2+ [periplasm] -> Cu2+ [cytosol]

7. Copper (Cu+2) ABC transporter (periplasm), EC 3.6.3.4
   ATP [cytosol] + Cu2+ [cytosol] + H2O [cytosol] -> ADP [cytosol] + H+ [cytosol] + Phosphate [cytosol] + Cu2+ [periplasm]
   Genes: WP_045049761.1

8. Cyanide sulfurtransferase (periplasmic), EC 2.8.1.1
   Hydrogen cyanide + Thiosulfate -> H+ + Sulfite + Thiocyanate  (periplasm)

9. Enterochelin Esterase, EC 3.1.1
   Enterochelin + 3 H2O -> 3 2,3-dihydroxybenzoylserine + 3 H+  (cytosol)
   Genes: WP_072045103.1

10. Glycosyl transferase
   Enterochelin + UDPglucose -> H+ + UDP + Enterobactin monoglycosylated  (cytosol)
   Genes: WP_045047146.1

11. Glycosyl transferase
   UDPglucose + Enterobactin monoglycosylated -> H+ + UDP + Salmochelin-S4  (cytosol)
   Genes: WP_045047146.1

12. FMNH2-dependent monooxygenase, EC 1.14.14.5
   Reduced FMN + Isethionic acid + O2 -> FMN + Glycolaldehyde + H+ + H2O + Sulfite  (cytosol)
   Genes: WP_045046380.1

13. FMNH2-dependent monooxygenase (methanesulfonate), EC 1.14.14.5
   Reduced FMN + Methanesulfonate + O2 -> Formaldehyde + FMN + H+ + H2O + Sulfite  (cytosol)
   Genes: WP_045046380.1

14. FMNH2-dependent monooxygenase (ethanesulfonate)
   Ethanesulfonate + Reduced FMN + O2 -> Acetaldehyde + FMN + H+ + H2O + Sulfite  (cytosol)
   Genes: WP_045046380.1

15. FMNH2-dependent monooxygenase (butanesulfonate), EC 1.14.14.5
   Butanesulfonate + Reduced FMN + O2 -> Butanal + FMN + H+ + H2O + Sulfite  (cytosol)
   Genes: WP_045046380.1

16. FMNH2-dependent monooxygenase (sulfoacetate)
   Reduced FMN + O2 + Sulfoacetate -> FMN + Glyoxylate + H+ + H2O + Sulfite  (cytosol)
   Genes: WP_045046380.1

17. Ferric 2,3-dihydroxybenzoylserine transport via ABC system (periplasm)
   ATP [cytosol] + H2O [cytosol] + Ferric 2,3-dihydroxybenzoylserine [periplasm] -> ADP [cytosol] + Ferric 2,3-dihydroxybenzoylserine [cytosol] + H+ [cytosol] + Phosphate [cytosol]
   Genes: WP_045048947.1 and WP_045048948.1 and WP_045048950.1 and WP_045049207.1

18. Release of Fe(III) from ferric 2,3-dihydroxybenzoylserine
   Ferric 2,3-dihydroxybenzoylserine -> 2,3-dihydroxybenzoylserine + Fe3+  (cytosol)

19. Fe-enterobactin transport via ABC system (periplasm), EC 3.6.3.34
   ATP [cytosol] + H2O [cytosol] + Fe-enterobactin [periplasm] -> ADP [cytosol] + Fe-enterobactin [cytosol] + H+ [cytosol] + Phosphate [cytosol]
   Genes: WP_045048947.1 and WP_045048948.1 and WP_045048950.1 and WP_045049207.1

20. Enterochelin Esterase (Fe containing)
   Fe-enterobactin + 3 H2O -> 3 2,3-dihydroxybenzoylserine + Fe3+ + 3 H+  (cytosol)
   Genes: WP_072045103.1

21. Enterochelin transport (secretion periplasm)
   Enterochelin [periplasm] + H+ [periplasm] -> H+ [cytosol] + Enterochelin [extracellular space]
   Genes: WP_045048882.1 or WP_045049126.1

22. Mercury (Hg+2) ABC transporter (periplasm)
   ATP [cytosol] + H2O [cytosol] + Hg2+ [cytosol] -> ADP [cytosol] + H+ [cytosol] + Phosphate [cytosol] + Hg2+ [periplasm]
   Genes: WP_045049761.1

23. Mercury (Hg+2) transport out via proton antiport (periplasm)
   Hg2+ [cytosol] + H+ [periplasm] -> H+ [cytosol] + Hg2+ [periplasm]
   Genes: WP_045046771.1

24. Magnesium (+2) transport in via diffusion
   Magnesium [periplasm] -> Magnesium [cytosol]
   Genes: WP_045049774.1

25. Magnesium (Mg+2) ABC transporter (ubtake, periplasm), EC 3.6.3.2
   ATP [cytosol] + H2O [cytosol] + Magnesium [periplasm] -> ADP [cytosol] + H+ [cytosol] + Magnesium [cytosol] + Phosphate [cytosol]
   Genes: WP_045049049.1 or WP_045049263.1

26. Manganese (Mn+2) transport out via proton antiport (periplasm)
   Mn2+ [cytosol] + H+ [periplasm] -> H+ [cytosol] + Mn2+ [periplasm]
   Genes: WP_045046215.1 or WP_045046771.1

27. Molybdate transport via ABC system (periplasm), EC 3.6.3.29
   ATP [cytosol] + H2O [cytosol] + Molybdate [periplasm] -> ADP [cytosol] + H+ [cytosol] + Molybdate [cytosol] + Phosphate [cytosol]
   Genes: (WP_045046228.1 and WP_045046229.1 and WP_045046230.1) or (WP_045047529.1 and WP_045047530.1 and WP_045047531.1) or (WP_045047212.1 and WP_045047530.1 and WP_045047531.1 and WP_045047532.1) or (WP_045047212.1 and WP_045047530.1 and WP_045047531.1 and WP_045049635.1) or (WP_045047529.1 and WP_045047530.1 and WP_045047531.1 and WP_045047532.1) or (WP_045047529.1 and WP_045047530.1 and WP_045047531.1 and WP_045049635.1)

28. Sodium proton antiporter (H:NA is 2) (periplasm)
   Sodium [cytosol] + 2 H+ [periplasm] -> 2 H+ [cytosol] + Sodium [periplasm]
   Genes: WP_045048445.1

29. Sodium transport out via proton antiport (cytoplasm to periplasm)
   Sodium [cytosol] + H+ [periplasm] -> H+ [cytosol] + Sodium [periplasm]
   Genes: WP_045047997.1 or WP_045048800.1

30. Ammonia reversible transport (periplasm)
   Ammonium [periplasm] <-> Ammonium [cytosol]
   Genes: WP_045046073.1 (can also be spontaneous)

31. Nitrate transport in via nitrite antiport (periplasm)
   Nitrite [cytosol] + Nitrate [periplasm] -> Nitrate [cytosol] + Nitrite [periplasm]

32. O2 transport via diffusion (periplasm)
   O2 [periplasm] <-> O2 [cytosol]
   Genes: none (spontaneous)

33. Phosphate reversible transport via symport (periplasm)
   H+ [periplasm] + Phosphate [periplasm] <-> H+ [cytosol] + Phosphate [cytosol]
   Genes: WP_045048719.1

34. Phosphate transport via ABC system (uptake, periplasm), EC 3.6.3.27
   ATP [cytosol] + H2O [cytosol] + Phosphate [periplasm] -> ADP [cytosol] + H+ [cytosol] + 2 Phosphate [cytosol]
   Genes: WP_045048879.1 and WP_045048880.1 and WP_045048881.1 and WP_045048882.1

35. Salmochelin s2 Fe III import
   H+ [periplasm] + Salmochelin-S2-Fe-III [extracellular space] -> H+ [cytosol] + Salmochelin-S2-Fe-III [periplasm]
   Genes: WP_052673388.1

36. Salmochelin s2 Fe III transport via ABC system periplasm
   ATP [cytosol] + H2O [cytosol] + Salmochelin-S2-Fe-III [periplasm] -> ADP [cytosol] + H+ [cytosol] + Phosphate [cytosol] + Salmochelin-S2-Fe-III [cytosol]
   Genes: WP_045048947.1 and WP_045048948.1 and WP_045048950.1 and WP_045049207.1

37. Salmochelin s2 Fe III reduction and offloading
   Reduced riboflavin + 2 Salmochelin-S2-Fe-III -> 2 Fe2+ + 2 H+ + Riboflavin + 2 Salmochelin-S2  (cytosol)

38. Iron (Fe+2) transport out via proton antiport (periplasm)
   Fe2+ [cytosol] + H+ [periplasm] -> H+ [cytosol] + Fe2+ [periplasm]
   Genes: WP_045046771.1

39. Iron (II) transport via ABC system (periplasm)
   ATP [cytosol] + H2O [cytosol] + Fe2+ [periplasm] -> ADP [cytosol] + Fe2+ [cytosol] + H+ [cytosol] + Phosphate [cytosol]
   Genes: WP_045047230.1 or WP_082051034.1

40. Iron (II) transport in via proton symport (periplasm)
   Fe2+ [periplasm] + H+ [periplasm] -> Fe2+ [cytosol] + H+ [cytosol]
   Genes: WP_045047505.1

41. Ferroxidase, EC 1.16.3.1
   4 Fe2+ + 4 H+ + O2 -> 4 Fe3+ + 2 H2O  (periplasm)
   Genes: WP_045048521.1

42. Salmochelin s2 hydrolase
   H2O + Salmochelin-S2 -> Salmochelin-S1 + Salmochelin-SX  (cytosol)

43. Salmochelin s1 hydrolase
   H2O + Salmochelin-S1 -> 2,3-dihydroxybenzoylserine + Salmochelin-SX  (cytosol)

44. Salmochelin S4 Fe III transport via ABC system periplasm
   ATP [cytosol] + H2O [cytosol] + Salmochelin-S4-Fe-III [periplasm] -> ADP [cytosol] + H+ [cytosol] + Phosphate [cytosol] + Salmochelin-S4-Fe-III [cytosol]
   Genes: WP_045048947.1 and WP_045048948.1 and WP_045048950.1 and WP_045049207.1

45. Salmochelin S4 Fe III reduction Fe III unloading
   Reduced riboflavin + 2 Salmochelin-S4-Fe-III -> 2 Fe2+ + 2 H+ + Riboflavin + 2 Salmochelin-S4  (cytosol)

46. Salmochelin S4 transport secretion periplasm
   H+ [periplasm] + Salmochelin-S4 [periplasm] -> H+ [cytosol] + Salmochelin-S4 [extracellular space]

47. Sulfate transport via ABC system (periplasm), EC 3.6.3.25
   ATP [cytosol] + H2O [cytosol] + Sulfate [periplasm] -> ADP [cytosol] + H+ [cytosol] + Phosphate [cytosol] + Sulfate [cytosol]
   Genes: (WP_045046228.1 and WP_045046229.1 and WP_045046230.1) or (WP_045047529.1 and WP_045047530.1 and WP_045047531.1) or (WP_045047212.1 and WP_045047530.1 and WP_045047531.1 and WP_045047532.1) or (WP_045047212.1 and WP_045047530.1 and WP_045047531.1 and WP_045049635.1) or (WP_045047529.1 and WP_045047530.1 and WP_045047531.1 and WP_045047532.1) or (WP_045047529.1 and WP_045047530.1 and WP_045047531.1 and WP_045049635.1)

48. Thiosulfate transport via ABC system (periplasm), EC 3.6.3.25
   ATP [cytosol] + H2O [cytosol] + Thiosulfate [periplasm] -> ADP [cytosol] + H+ [cytosol] + Phosphate [cytosol] + Thiosulfate [cytosol]
   Genes: (WP_045047529.1 and WP_045047530.1 and WP_045047531.1) or (WP_045047212.1 and WP_045047530.1 and WP_045047531.1 and WP_045047532.1) or (WP_045047212.1 and WP_045047530.1 and WP_045047531.1 and WP_045049635.1) or (WP_045047529.1 and WP_045047530.1 and WP_045047531.1 and WP_045047532.1) or (WP_045047529.1 and WP_045047530.1 and WP_045047531.1 and WP_045049635.1)

49. Cadmium (Cd+2) ABC transporter (periplasm), EC 3.6.3.46
   ATP [cytosol] + Cadmium [cytosol] + H2O [cytosol] -> ADP [cytosol] + H+ [cytosol] + Phosphate [cytosol] + Cadmium [periplasm]
   Genes: WP_045049761.1

50. Cadmium (+2) transport in via permease (no H+)
   Cadmium [periplasm] -> Cadmium [cytosol]

51. Cadmium (Cd+2) transport out via proton antiport (periplasm)
   Cadmium [cytosol] + H+ [periplasm] -> H+ [cytosol] + Cadmium [periplasm]
   Genes: WP_045046215.1 or WP_045046771.1

52. Cobalt (Co+2) ABC transporter (periplasm)
   ATP [cytosol] + Co2+ [cytosol] + H2O [cytosol] -> ADP [cytosol] + H+ [cytosol] + Phosphate [cytosol] + Co2+ [periplasm]
   Genes: WP_045049761.1

53. Cobalt transport in via permease (no H+)
   Co2+ [periplasm] -> Co2+ [cytosol]
   Genes: WP_045049774.1

54. Cobalt (Co+2) transport out via proton antiport (periplasm)
   Co2+ [cytosol] + H+ [periplasm] -> H+ [cytosol] + Co2+ [periplasm]
   Genes: WP_045046215.1 or WP_045046771.1

55. Potassium ABC transporter (periplasm), EC 3.6.3.12
   ATP [cytosol] + H2O [cytosol] + Potassium [periplasm] -> ADP [cytosol] + H+ [cytosol] + Potassium [cytosol] + Phosphate [cytosol]
   Genes: WP_045046182.1 and WP_045046183.1 and WP_045046184.1

56. Potassium transport out via proton antiport (periplasm)
   Potassium [cytosol] + H+ [periplasm] -> H+ [cytosol] + Potassium [periplasm]
   Genes: WP_045046101.1 or WP_045047997.1 or WP_045048457.1 or WP_045048800.1 or WP_045048913.1

57. Potassium transport in via proton symport (periplasm)
   H+ [periplasm] + Potassium [periplasm] -> H+ [cytosol] + Potassium [cytosol]
   Genes: WP_045048905.1 or WP_045049861.1 or (WP_045046633.1 and WP_045049861.1) or (WP_045049717.1 and WP_045049861.1) or (WP_045046633.1 and WP_045049717.1 and WP_045049861.1)

58. Nickle (Ni+2) ABC transporter (periplasm), EC 3.6.3.24
   ATP [cytosol] + H2O [cytosol] + Nickel [cytosol] -> ADP [cytosol] + H+ [cytosol] + Phosphate [cytosol] + Nickel [periplasm]
   Genes: WP_045049761.1

59. Nickel (+2) transport in via permease (no H+)
   Nickel [periplasm] -> Nickel [cytosol]
   Genes: WP_045049774.1

60. Nickle (Ni+2) transport out via proton antiport (periplasm)
   Nickel [cytosol] + H+ [periplasm] -> H+ [cytosol] + Nickel [periplasm]
   Genes: WP_045046215.1 or WP_045046771.1

61. Nickel transport via ABC system (uptake, periplasm), EC 3.6.3.24
   ATP [cytosol] + H2O [cytosol] + Nickel [periplasm] -> ADP [cytosol] + H+ [cytosol] + Nickel [cytosol] + Phosphate [cytosol]
   Genes: WP_045049049.1

62. Zinc (Zn+2) ABC transporter, efflux (periplasm), EC 3.6.3.5
   ATP [cytosol] + H2O [cytosol] + Zinc [cytosol] -> ADP [cytosol] + H+ [cytosol] + Phosphate [cytosol] + Zinc [periplasm]
   Genes: WP_045049761.1

63. Zinc (Zn+2) transport via ABC system (periplasm), EC 3.6.3.5
   ATP [cytosol] + H2O [cytosol] + Zinc [periplasm] -> ADP [cytosol] + H+ [cytosol] + Phosphate [cytosol] + Zinc [cytosol]
   Genes: WP_045046977.1 and WP_045047556.1 and WP_082050964.1

64. Zinc (Zn+2) transport out via proton antiport (periplasm)
   Zinc [cytosol] + H+ [periplasm] -> H+ [cytosol] + Zinc [periplasm]
   Genes: WP_045046215.1 or WP_045046771.1

Subsystem: Inorganic Ion Transport and Metabolism